Phenylalanine metabolism in Schizosaccharomyces pombe
Subsystem of ecModel (Yeast-Species-GEMs, ec_Schizosaccharomyces_pombe_GEM), a genome-scale metabolic model of Schizosaccharomyces pombe. It holds 36 reactions and 10 genes.

reaction | equation | compartment | EC | gene rule | PMID
arm_r_0172: aldehyde dehydrogenase (3-aminopropanal, NAD) (arm) | 3-aminopropanal + H2O + NAD -> pmet_r_0172 | cytoplasm | - | ALD3 or ALD2 or BADH_SCHPO | -
r_0172No1: aldehyde dehydrogenase (3-aminopropanal, NAD) (No1) | pmet_r_0172 + 4.1152e-06 prot_P54114 -> beta-alanine + 2 H+ + NADH | cytoplasm | - | ALD3 | -
r_0172No2: aldehyde dehydrogenase (3-aminopropanal, NAD) (No2) | pmet_r_0172 + 2.1368e-07 prot_Q9URW9 -> beta-alanine + 2 H+ + NADH | cytoplasm | - | ALD2 | -
r_0172No3: aldehyde dehydrogenase (3-aminopropanal, NAD) (No3) | pmet_r_0172 + 6.5359e-05 prot_O59808 -> beta-alanine + 2 H+ + NADH | cytoplasm | - | BADH_SCHPO | -
arm_r_0185: aldehyde dehydrogenase (phenylacetaldehyde, NAD) (arm) | H2O + NAD + phenylacetaldehyde -> pmet_r_0185 | cytoplasm | - | ALD3 or ALD2 | -
r_0185No1: aldehyde dehydrogenase (phenylacetaldehyde, NAD) (No1) | 5.5556e-06 prot_P54114 + pmet_r_0185 -> 2 H+ + NADH + phenylacetic acid | cytoplasm | - | ALD3 | -
r_0185No2: aldehyde dehydrogenase (phenylacetaldehyde, NAD) (No2) | 5.5556e-06 prot_Q9URW9 + pmet_r_0185 -> 2 H+ + NADH + phenylacetic acid | cytoplasm | - | ALD2 | -
arm_r_2116: acetaldehyde dehydrogenase (arm) | acetaldehyde + H2O + NAD -> pmet_r_2116 | cytoplasm | - | ALD2 or ALD5 or ALD4 | -
r_2116No1: acetaldehyde dehydrogenase (No1) | 7.7375e-06 prot_Q9URW9 + pmet_r_2116 -> acetate + H+ + NADH | cytoplasm | - | ALD2 | -
r_2116No2: acetaldehyde dehydrogenase (No2) | 7.7375e-06 prot_O14293 + pmet_r_2116 -> acetate + H+ + NADH | cytoplasm | - | ALD5 | -
r_2116No3: acetaldehyde dehydrogenase (No3) | 7.7375e-06 prot_P46367 + pmet_r_2116 -> acetate + H+ + NADH | cytoplasm | - | ALD4 | -
arm_r_0018: 2-aminoadipate transaminase (arm) | 2-oxoadipic acid + L-glutamate -> pmet_r_0018 | cytoplasm | - | ARO8 or BNA3 | -
r_0018No1: 2-aminoadipate transaminase (No1) | pmet_r_0018 + 2.3148e-07 prot_O14192 -> 2-oxoglutarate + L-2-aminoadipate | cytoplasm | - | ARO8 | -
arm_r_0216: aspartate transaminase (arm) | 2-oxoglutarate + L-aspartate -> pmet_r_0216 | cytoplasm | - | AAT2 or AAT1 | -
r_0216No1: aspartate transaminase (No1) | pmet_r_0216 + 8.6266e-07 prot_O42652 -> L-glutamate + oxaloacetate | cytoplasm | - | AAT2 | -
r_0538No1: histidinol-phosphate transaminase (No1) | 3-(imidazol-4-yl)-2-oxopropyl dihydrogen phosphate + L-glutamate + 8.9606e-08 prot_P36605 -> 2-oxoglutarate + L-histidinol phosphate | cytoplasm | - | HIS5 | -
r_0681No1: L-erythro-4-hydroxyglutamate:2-oxoglutarate aminotransferase (No1) | 2-oxoglutarate + erythro-4-hydroxy-L-glutamic acid + 8.6266e-07 prot_O42652 -> 4-hydroxy-2-oxoglutarate + L-glutamate | cytoplasm | - | AAT2 | -
r_1063No1: tyrosine transaminase (No1) | 3-(4-hydroxyphenyl)pyruvate + L-glutamate + 2.3148e-07 prot_O14192 -> 2-oxoglutarate + L-tyrosine | cytoplasm | - | ARO8 | -
r_0851No1: phenylalanine transaminase (No1) | 2-oxoglutarate + L-phenylalanine + 2.3148e-07 prot_O14192 -> keto-phenylpyruvate + L-glutamate | cytoplasm | - | ARO8 | -
r_0851_REVNo1: phenylalanine transaminase (reversible) (No1) | keto-phenylpyruvate + L-glutamate + 2.3148e-07 prot_O14192 -> 2-oxoglutarate + L-phenylalanine | cytoplasm | - | ARO8 | -
r_1056No1: tryptophan transaminase (No1) | 2-oxoglutarate + L-tryptophan + 7.9365e-07 prot_O14192 -> indole-3-pyruvate + L-glutamate | cytoplasm | - | ARO8 | -
arm_r_0216_REV: aspartate transaminase (reversible) (arm) | L-glutamate + oxaloacetate -> pmet_r_0216_REV | cytoplasm | - | AAT2 or AAT1 | -
r_0216_REVNo1: aspartate transaminase (reversible) (No1) | 4.8393e-07 prot_O42652 + pmet_r_0216_REV -> 2-oxoglutarate + L-aspartate | cytoplasm | - | AAT2 | -
arm_r_0018_REV: 2-aminoadipate transaminase (reversible) (arm) | 2-oxoglutarate + L-2-aminoadipate -> pmet_r_0018_REV | cytoplasm | - | ARO8 or BNA3 | -
r_0018_REVNo1: 2-aminoadipate transaminase (reversible) (No1) | 9.992e-07 prot_O14192 + pmet_r_0018_REV -> 2-oxoadipic acid + L-glutamate | cytoplasm | - | ARO8 | -
r_0018_REVNo2: 2-aminoadipate transaminase (reversible) (No2) | 4.5612e-05 prot_O14209 + pmet_r_0018_REV -> 2-oxoadipic acid + L-glutamate | cytoplasm | - | BNA3 | -
r_1063_REVNo1: tyrosine transaminase (reversible) (No1) | 2-oxoglutarate + L-tyrosine + 5.5556e-07 prot_O14192 -> 3-(4-hydroxyphenyl)pyruvate + L-glutamate | cytoplasm | - | ARO8 | -
r_0216_REVNo2: aspartate transaminase (reversible) (No2) | 4.8393e-07 prot_O94320 + pmet_r_0216_REV -> 2-oxoglutarate + L-aspartate | cytoplasm | - | AAT1 | -
r_0216No2: aspartate transaminase (No2) | pmet_r_0216 + 8.6266e-07 prot_O94320 -> L-glutamate + oxaloacetate | cytoplasm | - | AAT1 | -
r_0018No2: 2-aminoadipate transaminase (No2) | pmet_r_0018 + 2.3148e-05 prot_O14209 -> 2-oxoglutarate + L-2-aminoadipate | cytoplasm | - | BNA3 | -
r_0217No1: aspartate transaminase (No1) | L-glutamate [mitochondrion] + oxaloacetate [mitochondrion] + 4.8393e-07 prot_O94320 [cytoplasm] -> 2-oxoglutarate [mitochondrion] + L-aspartate [mitochondrion] | several | - | AAT1 | -
r_0682No1: L-erythro-4-hydroxyglutamate:2-oxoglutarate aminotransferase (No1) | 2-oxoglutarate [mitochondrion] + erythro-4-hydroxy-L-glutamic acid [mitochondrion] + 8.6266e-07 prot_O94320 [cytoplasm] -> 4-hydroxy-2-oxoglutarate [mitochondrion] + L-glutamate [mitochondrion] | several | - | AAT1 | -
r_0218No1: aspartate transaminase (No1) | 2-oxoglutarate [peroxisome] + L-aspartate [peroxisome] + 8.6266e-07 prot_O42652 [cytoplasm] -> L-glutamate [peroxisome] + oxaloacetate [peroxisome] | several | - | AAT2 | -
r_1065No1: tyrosine transaminase (No1) | 3-(4-hydroxyphenyl)pyruvate [peroxisome] + L-glutamate [peroxisome] + 4.1459e-07 prot_O42652 [cytoplasm] -> 2-oxoglutarate [peroxisome] + L-tyrosine [peroxisome] | several | - | AAT2 | -
r_0683No1: L-erythro-4-hydroxyglutamate:2-oxoglutarate aminotransferase (No1) | 2-oxoglutarate [peroxisome] + erythro-4-hydroxy-L-glutamic acid [peroxisome] + 8.6266e-07 prot_O42652 [cytoplasm] -> 4-hydroxy-2-oxoglutarate [peroxisome] + L-glutamate [peroxisome] | several | - | AAT2 | -
r_0218_REVNo1: aspartate transaminase (reversible) (No1) | L-glutamate [peroxisome] + oxaloacetate [peroxisome] + 4.8393e-07 prot_O42652 [cytoplasm] -> 2-oxoglutarate [peroxisome] + L-aspartate [peroxisome] | several | - | AAT2 | -

Genes: ARO8, BNA3, ALD3, ALD2, BADH_SCHPO, AAT2, AAT1, HIS5, ALD5, ALD4